FAD biosynthesis in Schaalia turicensis ACS-279-V-Col4

Class: Cofactor biosynthesis. Proteins placed by automatic annotation (unreviewed entries).

Sub-pathway: FAD from FMN
Step 1 of 1: FAD synthase (EC 2.7.7.2); riboflavin kinase (EC 2.7.1.26). Genes: HMPREF9241_01526 (K0YPY8)
  FMN + ATP + H(+) = FAD + diphosphate [RHEA:17237]
  riboflavin + ATP = FMN + ADP + H(+) [RHEA:14357]
